Purine salvage in Neomicrococcus aestuarii B18

Genome GCF_001887245.1 (Actinomycetota); 3 of 5 orthologous groups present.

- XapA, Purine nucleoside phosphorylase (COG0005; EC 2.4.2.1): BHE16_RS04850 (WP_071893931.1, 278 aa)
- Apt, Adenine/guanine phosphoribosyltransferases (COG0503; EC 2.4.2.7): BHE16_RS03770 (WP_232318073.1, 178 aa)
- HptA, Hypoxanthine-guanine phosphoribosyltransferase (COG0634; EC 2.4.2.8): BHE16_RS07850 (WP_071894404.1, 183 aa)
Not found in this genome: DeoD (COG0813), Hpt1 (COG2236)
